Fatty Acid Metabolism in Microbulbifer variabilis ATCC 700307
Subsystem of EMBL GEMs Microbulbifer variabilis ATCC 700307, a genome-scale metabolic model of Microbulbifer variabilis ATCC 700307. It holds 4 reactions and 2 genes.
The model file names no subsystems; reactions are grouped by the subsystem or pathway that their identifiers have in BiGG, VMH, KEGG or MetaCyc, so a group may be only a fragment of its pathway.

1. Palmitoyl CoA desaturase  n C160CoA   n C161CoA, EC 1.14.19.1
   H+ + Nicotinamide adenine dinucleotide phosphate - reduced + O2 + Palmitoyl-CoA (n-C16:0CoA) → 2 H2O + Hexadecenoyl-CoA (n-C16:1CoA) + Nicotinamide adenine dinucleotide phosphate  (cytosol)
   Genes: G367_RS0105740

2. Stearoyl CoA desaturase  n C180CoA   n C181CoA, EC 1.14.19.1
   H+ + Nicotinamide adenine dinucleotide phosphate - reduced + O2 + Stearoyl-CoA (n-C18:0CoA) → 2 H2O + Nicotinamide adenine dinucleotide phosphate + Octadecenoyl-CoA (n-C18:1CoA)  (cytosol)
   Genes: G367_RS0105740

3. Malonyl-CoA Decarboxylase cytoplasmic, EC 4.1.1.9
   H+ + Malonyl-CoA → Acetyl-CoA + CO2  (cytosol)
   Genes: G367_RS23320

4. PLCD
   H2O + Phosphatidyl 1D myo inositol → 1,2-Diacyl-sn-glycerol (dihexadecanoyl, n-C16:0) + H+ + 1D-myo-Inositol 1-phosphate  (cytosol)

Genes: G367_RS0105740, G367_RS23320